A KEGG organism pathway
Organism: Tremella mesenterica (Eukaryotes > Fungi > Basidiomycetes > Tremellomycetes)
Genes are placed on KEGG's reference pathway by orthology. The organism may not use every step.

[Interactions and regulation (reference wiring, genes placed by orthology)]
- Sirolimus (JAN/USAN/INN) is linked to TREMEDRAFT_40602 [MTOR] (relation type not given).
- TREMEDRAFT_40602 [MTOR] activates the complex of TREMEDRAFT_38820 [SNRPD3] + TREMEDRAFT_59052 [SIN3A].
- TREMEDRAFT_44022 [SSK1] indirectly activates TREMEDRAFT_30196 [PBS2].
- TREMEDRAFT_30196 [PBS2] activates TREMEDRAFT_57059 [P38] by phosphorylation.
- TREMEDRAFT_57059 [P38] indirectly activates TREMEDRAFT_69948 [CSNK2A]/TREMEDRAFT_27752 [CSNK2B]/TREMEDRAFT_46125 [CSNK2B].
- TREMEDRAFT_73380 [MKK1_2] activates TREMEDRAFT_38101 [MAPK7] by phosphorylation.
- TREMEDRAFT_70675 [FIS1] activates TREMEDRAFT_31325 [DNM1L].
- The complex of TREMEDRAFT_73350 [MDM34] + TREMEDRAFT_33247 [MDM10] + TREMEDRAFT_31766 [MDM12] + TREMEDRAFT_71793 [MMM1] activates TREMEDRAFT_31325 [DNM1L].

[Genes]
- TREMEDRAFT_40602: hypothetical protein [K07203; EC 2.7.11.1]
- TREMEDRAFT_38820: hypothetical protein [K11088]
- TREMEDRAFT_59052: hypothetical protein [K11644]
- TREMEDRAFT_35079: hypothetical protein [K08955; EC 3.4.24.-]
- TREMEDRAFT_58957: hypothetical protein [K02677; EC 2.7.11.13]
- TREMEDRAFT_73380: hypothetical protein [K08294; EC 2.7.12.2]
- TREMEDRAFT_38101: hypothetical protein [K04464; EC 2.7.11.24]
- TREMEDRAFT_44022: hypothetical protein [K11233]
- TREMEDRAFT_30196: hypothetical protein [K11227; EC 2.7.12.2]
- TREMEDRAFT_57059: hypothetical protein [K04441; EC 2.7.11.24]
- TREMEDRAFT_69948: hypothetical protein [K03097; EC 2.7.11.1]
- TREMEDRAFT_27752: hypothetical protein [K03115]
- TREMEDRAFT_46125: hypothetical protein [K03115]
- TREMEDRAFT_70675: hypothetical protein [K17969]
- TREMEDRAFT_31325: hypothetical protein [K17065; EC 3.6.5.5]
- TREMEDRAFT_73350: hypothetical protein [K17775]
- TREMEDRAFT_33247: hypothetical protein [K17774]
- TREMEDRAFT_31766: hypothetical protein [K17765]
- TREMEDRAFT_71793: hypothetical protein [K17764]
- TREMEDRAFT_41251: hypothetical protein [K08341]
- TREMEDRAFT_67767: hypothetical protein [K08269; EC 2.7.11.1]
- TREMEDRAFT_64254: hypothetical protein [K19708; EC 3.1.3.16, 3.1.3.43]
- TREMEDRAFT_14351: hypothetical protein [K00889; EC 2.7.1.68]
- TREMEDRAFT_36587: hypothetical protein [K18191]
- TREMEDRAFT_29880: hypothetical protein [K02332; EC 2.7.7.7]
- TREMEDRAFT_41814: hypothetical protein [K17800]
- TREMEDRAFT_73044: hypothetical protein [K11841; EC 3.4.19.12]

This pathway is Mitophagy - yeast - Tremella mesenterica.
KEGG pathway tms04139
Class: Cellular Processes > Transport and catabolism
